Organism: Thellungiella parvula
Source: TparvulaCyc enzyme list, placed on PMN pathways by enzyme name (computationally predicted pathway/genome database)

Steps:
1. a CDP-diacylglycerol + L-serine => CMP + a phosphatidylserine + H+ (EC 2.7.8.8)
   enzyme: phosphatidylserine synthase, encoded by TP1G13450
2. a phosphatidylserine + H+ => a phosphatidylethanolamine + CO2 (EC 4.1.1.65)
   enzyme: phosphatidylserine decarboxylase, encoded by TP6G18920, TP7G15340, TP7G23980, TP7G23990

Genes (5): TP1G13450, TP6G18920, TP7G15340, TP7G23980, TP7G23990

Pathway name: phosphatidylserine and phosphatidylethanolamine biosynthesis I

Identifier: PWY-5669
Pathway class: Phosphatidylethanolamine Biosynthesis; Phosphatidylserine Biosynthesis
Linked pathways: glycerone phosphate -> glycolysis I (from glucose 6-phosphate); a CDP-diacylglycerol -> CDP-diacylglycerol biosynthesis I
Evidence in the reference record: experimental

Summary (from the reference record of this pathway):
Phospholipids are the major structural components of biological membranes in plants, animals, and yeasts. In plants, phospholipids predominate extra-chloroplast membranes including the plasma membrane, mitochondria membrane, endoplasmic reticulum, and microsomal membrane, with phosphatidylcholine and phosphatidylethanolamine being the major constituents. Phospholipids are mostly synthesized in the endoplasmic reticulum membrane. Once synthesized, they are transported to other phospholipid containing membranes. There are at least three different pathways contribute to phosphatidylethanolamine biosynthesis, the decarboxylation pathway (depicted here), the phosphoethanolamine transfer pathway (phosphatidylethanolamine biosynthesis II), and the base (head group) exchange reaction (an L-1-phosphatidylethanolamine + L-serine → a 3-O-sn-phosphatidyl-L-serine + ethanolamine). The phosphoethanolamine transfer pathway (phosphatidylethanolamine biosynthesis II) is believed to be the major pathway in phosphatidylserine biosynthesis.
